Target: Hmmr
Organism: Rattus norvegicus (translated from human by orthology)
Identifier: A0A0G2JXY1

Regulation collected from pathway and interaction resources:
- A0A8I6B409 acts on Hmmr [CellTalkDB, Fantom5, HPRD, iTALK; PMID 32196115, 10547355]
- Calm1 (Calmodulin-1) acts on Hmmr [CellTalkDB, Fantom5, HPRD, iTALK; PMID 32196115, 10547355]
- Calm2 acts on Hmmr [CellTalkDB, Fantom5, HPRD, iTALK; PMID 32196115, 10547355]
- Calm2-ps2 acts on Hmmr [CellTalkDB, Fantom5, HPRD, iTALK; PMID 32196115, 10547355]
- A6KHR8 acts on Hmmr [HPRD, SPIKE; PMID 15705883]
- Has2 (Hyaluronan synthase 2) activates Hmmr [CellTalkDB, EMBRACE, Fantom5, HPMR, Ramilowski2015, Wang, connectomeDB2020, iTALK; PMID 1376732]
- Mapk3 (Mitogen-activated protein kinase 3) acts on Hmmr [HPRD, PhosphoPoint; PMID 11403955]
- Signalling regulators without a cited paper, each inhibits Hmmr: Tp53 [Wang]
- A0A0G2JSI8 induces transcription of Hmmr [ExTRI, GEREDB, HTRIdb, NTNU.Curated, TRRUST, DoRothEA confidence D; PMID 18174258, 20610535]
- Foxp3 regulates transcription of Hmmr [HTRIdb; PMID 20554955]
- Jun (Transcription factor Jun) induces transcription of Hmmr [ExTRI, NTNU.Curated; PMID 22203674]
- Mta1 induces transcription of Hmmr [ExTRI, NTNU.Curated; PMID 22203674]
- Transcription factors without a cited paper, each regulates transcription of Hmmr: E2f4 [PAZAR, ReMap, RegNetwork, TRED, DoRothEA confidence A]
- Binding partners, no direction known: A6JL80 [HINT, Lit-BM-17; PMID 15809329, 33961781, 19011633, 26496610]; Morn4 [HuRI, IntAct; PMID 25416956, 31515488]